A KEGG organism pathway
Organism: Sphingomonas paeninsulae (Prokaryotes > Bacteria > Alphaproteobacteria > Sphingomonas)
Derived from the reference map by orthology, which does not show that the pathway is active here.

Reaction sequence 1 (genes listed for only part of it):
1) L-Aspartate => 4-Phospho-L-aspartate. ATP + L-Aspartate <=> ADP + 4-Phospho-L-aspartate (R00480, EC 2.7.2.4). Catalysed by aspartate kinase: D3Y57_11725.
2) 4-Phospho-L-aspartate => L-Aspartate 4-semialdehyde. L-Aspartate 4-semialdehyde + Orthophosphate + NADP+ <=> 4-Phospho-L-aspartate + NADPH + H+ (R02291, EC 1.2.1.11). Catalysed by aspartate-semialdehyde dehydrogenase: D3Y57_06535.
3) L-Aspartate 4-semialdehyde <=> L-Homoserine. L-Homoserine + NAD+ <=> L-Aspartate 4-semialdehyde + NADH + H+ (R01773, EC 1.1.1.3). Catalysed by homoserine dehydrogenase: D3Y57_11900. Alternatively: L-Homoserine + NADP+ <=> L-Aspartate 4-semialdehyde + NADPH + H+ (R01775, EC 1.1.1.3). Catalysed by homoserine dehydrogenase: D3Y57_11900.
4) L-Homoserine <=> O-Succinyl-L-homoserine. Succinyl-CoA + L-Homoserine <=> CoA + O-Succinyl-L-homoserine (R01777, EC 2.3.1.46). Catalysed by homoserine O-acetyltransferase/O-succinyltransferase: D3Y57_12510.
5) O-Succinyl-L-homoserine => L-Cystathionine. Reaction R03260. No gene is listed for this step.
6) From the product of step 3: L-Homoserine => O-Phospho-L-homoserine. Reaction R01771. No gene is listed for this step.
7) O-Phospho-L-homoserine => L-Cystathionine. Reaction R13363. No gene is listed for this step.
8) L-Cystathionine => L-Homocysteine. L-Cystathionine + H2O <=> L-Homocysteine + Ammonia + Pyruvate (R01286, EC 4.4.1.13). Catalysed by cysteine-S-conjugate beta-lyase: metC (D3Y57_12650).
9) L-Homocysteine => L-Methionine. 5-Methyltetrahydrofolate + L-Homocysteine <=> Tetrahydrofolate + L-Methionine (R00946, EC 2.1.1.13). Catalysed by 5-methyltetrahydrofolate--homocysteine methyltransferase: D3Y57_17575, metH (D3Y57_17580).

Reaction sequence 2 (genes listed for only part of it):
1) L-Methionine => S-Adenosyl-L-methionine. Orthophosphate + Diphosphate + S-Adenosyl-L-methionine <=> ATP + L-Methionine + H2O (R00177, EC 2.5.1.6). Catalysed by S-adenosylmethionine synthetase: D3Y57_14640.
2) S-Adenosyl-L-methionine => S-Adenosyl-L-homocysteine. S-Adenosyl-L-methionine + DNA cytosine <=> S-Adenosyl-L-homocysteine + 5-Methylcytosine in DNA (R04858, EC 2.1.1.37). Catalysed by DNA (cytosine-5)-methyltransferase 1: dcm (D3Y57_03850), D3Y57_04730.
3) S-Adenosyl-L-homocysteine => L-Homocysteine. S-Adenosyl-L-homocysteine + H2O <=> Adenosine + L-Homocysteine (R00192, EC 3.13.2.1). Catalysed by adenosylhomocysteinase: D3Y57_05615.
4) L-Serine + L-Homocysteine => L-Cystathionine. Reaction R01290. No gene is listed for this step.

Further reactions:
- 5'-Methylthioadenosine => 5-Methylthio-D-ribose. 5'-Methylthioadenosine + H2O <=> Adenine + 5-Methylthio-D-ribose (R01401, EC 3.2.2.9). Catalysed by adenosylhomocysteine nucleosidase: D3Y57_16870.
- 5'-Methylthioadenosine => S-Methyl-5-thio-D-ribose 1-phosphate. 5'-Methylthioadenosine + Orthophosphate <=> Adenine + S-Methyl-5-thio-D-ribose 1-phosphate (R01402, EC 2.4.2.28). Catalysed by purine-nucleoside/S-methyl-5'-thioadenosine phosphorylase / adenosine deaminase: pgeF (D3Y57_09635).
- S-Adenosyl-L-homocysteine => S-Ribosyl-L-homocysteine. S-Adenosyl-L-homocysteine + H2O <=> S-Ribosyl-L-homocysteine + Adenine (R00194, EC 3.2.2.9). Catalysed by adenosylhomocysteine nucleosidase: D3Y57_16870.
- L-Serine <=> O-Acetyl-L-serine. L-Serine + Acetyl-CoA <=> O-Acetyl-L-serine + CoA (R00586, EC 2.3.1.30). Catalysed by serine O-acetyltransferase: D3Y57_08150, D3Y57_17245.
- L-Methionine => Methanethiol. L-Methionine + H2O <=> Methanethiol + Ammonia + 2-Oxobutanoate (R00654, EC 4.4.1.11). Catalysed by methionine-gamma-lyase: D3Y57_09640.
- L-Homoserine => O-Acetyl-L-homoserine. Acetyl-CoA + L-Homoserine <=> CoA + O-Acetyl-L-homoserine (R01776, EC 2.3.1.31). Catalysed by homoserine O-acetyltransferase/O-succinyltransferase: D3Y57_12510.
- 2-Oxobutanoate <=> (S)-2-Aminobutanoate. (S)-2-Aminobutanoate + 2-Oxoglutarate <=> 2-Oxobutanoate + L-Glutamate (R10991, EC 2.6.1.42). Catalysed by branched-chain amino acid aminotransferase: D3Y57_08205.
- (S)-2-Aminobutanoate => gamma-L-Glutamyl-L-2-aminobutyrate. ATP + L-Glutamate + (S)-2-Aminobutanoate <=> ADP + Orthophosphate + gamma-L-Glutamyl-L-2-aminobutyrate (R10993, EC 6.3.2.2). Catalysed by glutamate---cysteine ligase: D3Y57_12600.
- L-Cysteine <=> Pyruvate. L-Cysteine + H2O <=> Hydrogen sulfide + Pyruvate + Ammonia (R00782, EC 4.4.1.13). Catalysed by cysteine-S-conjugate beta-lyase: metC.
- Mercaptopyruvate => Pyruvate. Mercaptopyruvate + Thioredoxin <=> Hydrogen sulfide + Pyruvate + Thioredoxin disulfide (R03105, EC 2.8.1.2). Catalysed by thiosulfate/3-mercaptopyruvate sulfurtransferase: D3Y57_12655.
- L-Cystine => Thiocysteine. L-Cystine + H2O <=> Pyruvate + Ammonia + Thiocysteine (R02408, EC 4.4.1.13). Catalysed by cysteine-S-conjugate beta-lyase: metC.
- O-Phospho-L-serine <=> 3-Phosphonooxypyruvate. O-Phospho-L-serine + 2-Oxoglutarate <=> 3-Phosphonooxypyruvate + L-Glutamate (R04173, EC 2.6.1.52). Catalysed by phosphoserine aminotransferase: D3Y57_13140.
- 3-Phosphonooxypyruvate <=> 3-Phospho-D-glycerate. 3-Phospho-D-glycerate + NAD+ <=> 3-Phosphonooxypyruvate + NADH + H+ (R01513, EC 1.1.1.95). Catalysed by D-3-phosphoglycerate dehydrogenase / 2-oxoglutarate reductase: D3Y57_13135.
- L-Methionine S-oxide => L-Methionine. L-Methionine + Thioredoxin disulfide + H2O <=> L-Methionine S-oxide + Thioredoxin (R02025, EC 1.8.4.14). Catalysed by L-methionine (R)-S-oxide reductase: D3Y57_09140.
- (2R)-3-Sulfolactate <=> 3-Sulfopyruvate. (2R)-3-Sulfolactate + NAD+ <=> 3-Sulfopyruvate + NADH + H+ (R07136, EC 1.1.1.37). Catalysed by malate dehydrogenase: mdh (D3Y57_17495).

Other genes on the map:
- D3Y57_15915: cysteine synthase
- cysK (D3Y57_18715): cysteine synthase

This pathway is Cysteine and methionine metabolism - Sphingomonas paeninsulae.
KEGG pathway spha00270
Class: Metabolism > Amino acid metabolism

Modules complete in this genome:
- Cysteine biosynthesis, serine => cysteine (M00021)
